One subsystem of Paraburkholderia_fungorum_MAG_04_testmultiplegenomes (TheMEMOLab/SalmonMicrobialGenomeAtlas_SMGA), a genome-scale metabolic model of Paraburkholderia fungorum: 17 reactions and 17 genes.

1. ATP:2-deoxy-5-hydroxymethylcytidine-5-diphosphate phosphotransferase
   2-Deoxy-5-hydroxymethylcytidine-5-diphosphate + ATP ⇌ 2-Deoxy-5-hydroxymethylcytidine-5-triphosphate + ADP  (cytosol)
   Genes: Paraburkholderia_fungorum_MAG_04__testmultiplegenomes.RAST.CDS.2109

2. Cytosine Deaminase, EC 3.5.4.1
   cytosine + H2O + H+ → Ammonium + uracil  (cytosol)
   Genes: Paraburkholderia_fungorum_MAG_04__testmultiplegenomes.RAST.CDS.2290 or Paraburkholderia_fungorum_MAG_04__testmultiplegenomes.RAST.CDS.2256

3. Dihydropyrimidinase (5, 6-Dihydrouracil), EC 3.5.2.2
   5,6-dihydrouracil + H2O → N-carbamoyl-beta-alaninate + H+  (cytosol)
   Genes: Paraburkholderia_fungorum_MAG_04__testmultiplegenomes.RAST.CDS.2366 or Paraburkholderia_fungorum_MAG_04__testmultiplegenomes.RAST.CDS.818

4. B-Ureidopropionase, EC 3.5.1.6
   N-carbamoyl-beta-alaninate + H2O + 2 H+ → beta-alanine + CO2 + Ammonium  (cytosol)
   Genes: Paraburkholderia_fungorum_MAG_04__testmultiplegenomes.RAST.CDS.7950 or Paraburkholderia_fungorum_MAG_04__testmultiplegenomes.RAST.CDS.2370 or Paraburkholderia_fungorum_MAG_04__testmultiplegenomes.RAST.CDS.9419 or Paraburkholderia_fungorum_MAG_04__testmultiplegenomes.RAST.CDS.6921

5. Dihydropyrimidinase (Dihydrothymine), EC 3.5.2.2
   5,6-dihydrothymine + H2O → 3-Ureidoisobutyrate + H+  (cytosol)
   Genes: Paraburkholderia_fungorum_MAG_04__testmultiplegenomes.RAST.CDS.2366 or Paraburkholderia_fungorum_MAG_04__testmultiplegenomes.RAST.CDS.818

6. Beta-Ureidopropionase (D-3-Amino-Isobutanoate Forming)
   3-Ureidoisobutyrate + H2O + 2 H+ → D-3-Amino-isobutanoate + CO2 + Ammonium  (cytosol)
   Genes: Paraburkholderia_fungorum_MAG_04__testmultiplegenomes.RAST.CDS.9419 or Paraburkholderia_fungorum_MAG_04__testmultiplegenomes.RAST.CDS.7950 or Paraburkholderia_fungorum_MAG_04__testmultiplegenomes.RAST.CDS.2370 or Paraburkholderia_fungorum_MAG_04__testmultiplegenomes.RAST.CDS.6921

7. DUTP Diphosphatase, EC 3.6.1.-, 3.6.1.23, 3.6.1.9
   dUTP + H2O → dUMP + H+ + Diphosphate  (cytosol)
   Genes: Paraburkholderia_fungorum_MAG_04__testmultiplegenomes.RAST.CDS.8784

8. 5-Nucleotidase (dUMP), EC 3.1.3.5, 3.1.3.89
   dUMP + H2O → Deoxyuridine + phosphate  (cytosol)
   Genes: Paraburkholderia_fungorum_MAG_04__testmultiplegenomes.RAST.CDS.1242 or Paraburkholderia_fungorum_MAG_04__testmultiplegenomes.RAST.CDS.1242 or Paraburkholderia_fungorum_MAG_04__testmultiplegenomes.RAST.CDS.8007 or Paraburkholderia_fungorum_MAG_04__testmultiplegenomes.RAST.CDS.4108

9. 5-Methylcytosine aminohydrolase
   5-Methylcytosine + H2O + H+ → Ammonium + Thymine  (cytosol)
   Genes: Paraburkholderia_fungorum_MAG_04__testmultiplegenomes.RAST.CDS.2290 or Paraburkholderia_fungorum_MAG_04__testmultiplegenomes.RAST.CDS.2256

10. 5-Nucleotidase (dCMP), EC 3.1.3.5, 3.1.3.89
   dCMP + H2O → Deoxycytidine + phosphate  (cytosol)
   Genes: Paraburkholderia_fungorum_MAG_04__testmultiplegenomes.RAST.CDS.1242 or Paraburkholderia_fungorum_MAG_04__testmultiplegenomes.RAST.CDS.8007 or Paraburkholderia_fungorum_MAG_04__testmultiplegenomes.RAST.CDS.4108

11. Deoxycytidine Deaminase, EC 3.5.4.5
   Deoxycytidine + H2O + H+ → Deoxyuridine + Ammonium  (cytosol)
   Genes: Paraburkholderia_fungorum_MAG_04__testmultiplegenomes.RAST.CDS.3054

12. 5-Nucleotidase (CMP), EC 3.1.3.5, 3.1.3.91
   CMP + H2O → Cytidine + phosphate  (cytosol)
   Genes: Paraburkholderia_fungorum_MAG_04__testmultiplegenomes.RAST.CDS.4108 or Paraburkholderia_fungorum_MAG_04__testmultiplegenomes.RAST.CDS.8007 or Paraburkholderia_fungorum_MAG_04__testmultiplegenomes.RAST.CDS.1242

13. Cytidine Deaminase, EC 3.5.4.5
   Cytidine + H2O + H+ → Ammonium + Uridine  (cytosol)
   Genes: Paraburkholderia_fungorum_MAG_04__testmultiplegenomes.RAST.CDS.3054

14. 5-Nucleotidase (dTMP), EC 3.1.3.35, 3.1.3.5, 3.1.3.89
   dTMP + H2O → phosphate + Thymidine  (cytosol)
   Genes: Paraburkholderia_fungorum_MAG_04__testmultiplegenomes.RAST.CDS.4108 or Paraburkholderia_fungorum_MAG_04__testmultiplegenomes.RAST.CDS.8007 or Paraburkholderia_fungorum_MAG_04__testmultiplegenomes.RAST.CDS.1242

15. P1,P4-Bis(5-nucleosyl)-tetraphosphate nucleotidohydrolase
   H2O + P1,P4-Bis(5-uridyl) tetraphosphate; UppppU ⇌ 2 H+ + UMP + UTP  (cytosol)
   Genes: Paraburkholderia_fungorum_MAG_04__testmultiplegenomes.RAST.CDS.5565

16. 5-Nucleotidase (UMP), EC 3.1.3.5
   H2O + UMP → phosphate + Uridine  (cytosol)
   Genes: Paraburkholderia_fungorum_MAG_04__testmultiplegenomes.RAST.CDS.4108 or Paraburkholderia_fungorum_MAG_04__testmultiplegenomes.RAST.CDS.8007 or Paraburkholderia_fungorum_MAG_04__testmultiplegenomes.RAST.CDS.1242

17. 5, 6-Dihydrouracil:NAD+ Oxidoreductase
   5,6-dihydrouracil + NAD+ → H+ + NADH + uracil  (cytosol)
   Genes: Paraburkholderia_fungorum_MAG_04__testmultiplegenomes.RAST.CDS.2368 or Paraburkholderia_fungorum_MAG_04__testmultiplegenomes.RAST.CDS.2369

Genes: Paraburkholderia_fungorum_MAG_04__testmultiplegenomes.RAST.CDS.2109, Paraburkholderia_fungorum_MAG_04__testmultiplegenomes.RAST.CDS.9419, Paraburkholderia_fungorum_MAG_04__testmultiplegenomes.RAST.CDS.7950, Paraburkholderia_fungorum_MAG_04__testmultiplegenomes.RAST.CDS.2370, Paraburkholderia_fungorum_MAG_04__testmultiplegenomes.RAST.CDS.6921, Paraburkholderia_fungorum_MAG_04__testmultiplegenomes.RAST.CDS.2290, Paraburkholderia_fungorum_MAG_04__testmultiplegenomes.RAST.CDS.2256, Paraburkholderia_fungorum_MAG_04__testmultiplegenomes.RAST.CDS.3054, Paraburkholderia_fungorum_MAG_04__testmultiplegenomes.RAST.CDS.2366, Paraburkholderia_fungorum_MAG_04__testmultiplegenomes.RAST.CDS.818, Paraburkholderia_fungorum_MAG_04__testmultiplegenomes.RAST.CDS.8784, Paraburkholderia_fungorum_MAG_04__testmultiplegenomes.RAST.CDS.1242, Paraburkholderia_fungorum_MAG_04__testmultiplegenomes.RAST.CDS.8007, Paraburkholderia_fungorum_MAG_04__testmultiplegenomes.RAST.CDS.4108, Paraburkholderia_fungorum_MAG_04__testmultiplegenomes.RAST.CDS.5565, Paraburkholderia_fungorum_MAG_04__testmultiplegenomes.RAST.CDS.2368, Paraburkholderia_fungorum_MAG_04__testmultiplegenomes.RAST.CDS.2369

Subsystem: Pyrimidine catabolism